RNA biosynthesis > RNA polymerase II-dependent transcription > transcription elongation > PAF1C transcription initiation and elongation complex > component CDC73/PHP
Triticum turgidum, MapMan bin assignment (PLAZA 5.0)

Identifier: 15.3.5.1.5
Parent bin: RNA biosynthesis > RNA polymerase II-dependent transcription > transcription elongation > PAF1C transcription initiation and elongation complex

Genes assigned to this bin (2):
- TRITD4Av1G201390
- TRITD4Bv1G004920
